Protein glycosylation in Microbacterium oleivorans

Class: Protein modification. Proteins placed by automatic annotation (unreviewed entries).

Other members. Genes: BW34_02107 (A0A031FTE9)
